XMP biosynthesis via salvage pathway in Eggerthia catenaformis OT 569 = DSM 20559

Class: Purine metabolism. Proteins placed by automatic annotation (unreviewed entries).

Sub-pathway: XMP from xanthine
Step 1 of 1: xanthine phosphoribosyltransferase (EC 2.4.2.22). Genes: xpt (HMPREF9943_01560, M2P791)
  XMP + diphosphate = xanthine + 5-phospho-alpha-D-ribose 1-diphosphate [RHEA:10800]
